Path2Models BMID000000140497: Glyoxylate and dicarboxylate metabolism
Organism: Krokinobacter sp. (strain 4H-3-7-5)
23 reactions and 38 genes.
The model assigns no subsystems; reactions are grouped by the KEGG pathway of their KEGG reaction, so a group may be only a fragment of its pathway. Arrows are two-way because the pipeline did not curate directions.

1. isocitrate hydro-lyase (cis-aconitate-forming) (MNXR30609_i), EC 4.2.1.3
   H2O + cis-aconitate(3-) ⇌ isocitrate(3-)  (intracellular)
   Genes: Krodi_2431

2. isocitrate glyoxylate-lyase (succinate-forming) (MNXR31733_i), EC 4.1.3.1
   isocitrate(3-) ⇌ succinate(2-) + glyoxylate  (intracellular)
   Genes: Krodi_0491

3. L-Serine:glyoxylate aminotransferase (MNXR5465_i), EC 2.6.1.45
   L-serine + glyoxylate ⇌ glycine + 3-hydroxypyruvate  (intracellular)
   Genes: Krodi_0490 or Krodi_2422

4. 5,10-Methylenetetrahydrofolate:glycine hydroxymethyltransferase (MNXR2619_i), EC 2.1.2.1
   (6R)-5,10-methylenetetrahydrofolate + H2O + glycine ⇌ L-serine + (6S)-5,6,7,8-tetrahydrofolate  (intracellular)
   Genes: Krodi_2422 or Krodi_2273 or MetaCyc_GHAF_2472_MONOMER

5. 10-Formyltetrahydrofolate amidohydrolase (MNXR2317_i), EC 3.5.1.10
   H2O + 10-formyltetrahydrofolate(2-) ⇌ H(+) + formate + (6S)-5,6,7,8-tetrahydrofolate  (intracellular)
   Genes: Krodi_0133 or MetaCyc_GHAF_133_MONOMER

6. glycine synthase (MNXR2758_i), EC 1.4.4.2, 1.8.1.4, 2.1.2.10
   glycine + (6S)-5,6,7,8-tetrahydrofolate + NAD(+) ⇌ NADH(2-) + CO(2) + NH4(+) + (6R)-5,10-methylenetetrahydrofolate  (intracellular)
   Genes: Krodi_1573 or Krodi_2273 or MetaCyc_GHAF_572_MONOMER

7. (S)-malate:NAD+ oxidoreductase (MNXR3464_i), EC 1.1.1.299, 1.1.1.37, 1.1.1.38
   H(+) + NADH(2-) + oxaloacetate ⇌ NAD(+) + (S)-malate  (intracellular)
   Genes: Krodi_1926 or MetaCyc_GHAF_2757_MONOMER

8. acetyl-CoA:glyoxylate C-acetyltransferase (thioester-hydrolysing, carboxymethyl-forming) (MNXR3388_i), EC 2.3.3.9, 4.1.3.2
   H2O + acetyl-CoA(4-) + glyoxylate ⇌ H(+) + CoA + (S)-malate  (intracellular)
   Genes: Krodi_0492 or MetaCyc_GHAF_500_MONOMER

9. L-Glutamate:ammonia ligase (ADP-forming) (MNXR32767_i), EC 6.3.1.2
   H(+) + L-glutamine zwitterion + ADP + phosphate ⇌ NH4(+) + ATP + L-glutamate  (intracellular)
   Genes: Krodi_0149 or Krodi_0150 or Krodi_0709 or MetaCyc_GHAF_149_MONOMER or MetaCyc_GHAF_150_MONOMER

10. Glycine:2-oxoglutarate aminotransferase (MNXR33777_i), EC 2.6.1.4, 2.6.1.44
   2-oxoglutarate + glycine ⇌ glyoxylate + L-glutamate  (intracellular)
   Genes: Krodi_0490

11. L-glutamate:ferredoxin oxidoreductase (transaminating) (MNXR35431_i), EC 1.4.7.1
   2 H(+) + 2 reduced ferredoxin + 2-oxoglutarate + L-glutamine zwitterion ⇌ 2 oxidized ferredoxin + 2 L-glutamate  (intracellular)
   Genes: Krodi_0004 or MetaCyc_GHAF_3_MONOMER or MetaCyc_GHAF_2490_MONOMER or MetaCyc_GHAF_4_MONOMER

12. 4-hydroxy-2-oxoglutarate glyoxylate-lyase (pyruvate-forming) (MNXR1487_i), EC 4.1.1.3, 4.1.2.14, 4.1.3.16
   pyruvate + glyoxylate ⇌ 4-hydroxy-2-oxoglutarate(2-)  (intracellular)
   Genes: Krodi_0305

13. hydroxypyruvate aldose-ketose-isomerase (MNXR3014_i), EC 5.3.1.22
   3-hydroxypyruvate ⇌ 2-hydroxy-3-oxopropanoate  (intracellular)
   Genes: Krodi_1257

14. citrate hydro-lyase (cis-aconitate-forming) (MNXR443_i), EC 4.2.1.3, 4.2.1.4
   H2O + cis-aconitate(3-) ⇌ citrate  (intracellular)
   Genes: Krodi_2431 or MetaCyc_GHAF_2481_MONOMER

15. acetyl-CoA:oxaloacetate C-acetyltransferase (thioester-hydrolysing) (MNXR1298_i), EC 2.3.3.1, 2.3.3.3, 4.1.3.7
   H2O + acetyl-CoA(4-) + oxaloacetate ⇌ H(+) + CoA + citrate  (intracellular)
   Genes: Krodi_1863 or MetaCyc_GHAF_1893_MONOMER

16. Acetyl-CoA:acetyl-CoA C-acetyltransferase (MNXR341_i), EC 2.3.1.16, 2.3.1.9
   CoA + acetoacetyl-CoA(4-) ⇌ 2 acetyl-CoA(4-)  (intracellular)
   Genes: Krodi_2740

17. (R)-Methylmalonyl-CoA CoA-carbonylmutase (MNXR3604_i), EC 5.4.99.2
   succinyl-CoA(5-) ⇌ (R)-methylmalonyl-CoA(5-)  (intracellular)
   Genes: Krodi_0132 or Krodi_0861 or Krodi_0863

18. Methylmalonyl-CoA epimerase (MNXR3601_i), EC 5.1.99.1
   (R)-methylmalonyl-CoA(5-) ⇌ (S)-methylmalonyl-CoA(5-)  (intracellular)
   Genes: Krodi_0669

19. Propanoyl-CoA:carbon-dioxide ligase (ADP-forming) (MNXR4384_i), EC 6.4.1.3
   H(+) + (S)-methylmalonyl-CoA(5-) + ADP + phosphate ⇌ ATP + bicarbonate + propionyl-CoA(4-)  (intracellular)
   Genes: Krodi_0905

20. (3R)-3-Hydroxybutanoyl-CoA hydro-lyase (MNXR154_i), EC 1.1.1.36, 4.2.1.55
   H2O + crotonoyl-CoA(4-) ⇌ (R)-3-hydroxybutanoyl-CoA(4-)  (intracellular)
   Genes: Krodi_1037

21. (2S)-ethylmalonyl-CoA epimerase (MNXR61288_i), EC 5.1.99.1
   (2S)-ethylmalonyl-CoA ⇌ (S)-ethylmalonyl-CoA  (intracellular)
   Genes: Krodi_0669

22. D-Ribulose 1,5-bisphosphate oxygenase (MNXR13127_i), EC 4.1.1.-, 4.1.1.39
   2 H(+) + 3-phospho-D-glycerate + 2-phosphonatoglycolate(3-) ⇌ D-ribulose 1,5-bisphosphate(4-) + dioxygen  (intracellular)
   Genes: Krodi_2836

23. hydrogen-peroxide:hydrogen-peroxide oxidoreductase (MNXR1045_i), EC 1.11.1.21, 1.11.1.6
   2 H2O + dioxygen ⇌ 2 hydrogen peroxide  (intracellular)
   Genes: MetaCyc_GHAF_307_MONOMER or MetaCyc_GHAF_972_MONOMER